LPS lipid A biosynthesis in Clostridium magnum DSM 2767

Class: Bacterial outer membrane biogenesis. Proteins placed by automatic annotation (unreviewed entries).

Member: UDP-N-acetylglucosamine diphosphorylase (EC 2.7.7.23); glucosamine-1-phosphate N-acetyltransferase (EC 2.3.1.157). Genes: glmU (CLMAG_01120, A0A161X0X1)
  N-acetyl-alpha-D-glucosamine 1-phosphate + UTP + H(+) = UDP-N-acetyl-alpha-D-glucosamine + diphosphate [RHEA:13509]
  alpha-D-glucosamine 1-phosphate + acetyl-CoA = N-acetyl-alpha-D-glucosamine 1-phosphate + CoA + H(+) [RHEA:13725]
